Pathway: Valine, leucine and isoleucine degradation - Altererythrobacter epoxidivorans
KEGG pathway aep00280
Organism: Altererythrobacter epoxidivorans (Prokaryotes > Bacteria > Alphaproteobacteria > Altererythrobacter)
Derived from the reference map by orthology, which does not show that the pathway is active here.
Class: Metabolism > Amino acid metabolism

Propanoyl-CoA metabolism, propanoyl-CoA => succinyl-CoA (module M00741, complete in this genome)
(1) Propanoyl-CoA => (S)-Methylmalonyl-CoA. ATP + Propanoyl-CoA + HCO3- <=> ADP + Orthophosphate + (S)-Methylmalonyl-CoA (R01859, EC 6.4.1.3). Catalysed by propionyl-CoA carboxylase alpha subunit: AMC99_00926; propionyl-CoA carboxylase beta subunit: AMC99_00919.
(2) (S)-Methylmalonyl-CoA <=> (R)-Methylmalonyl-CoA. (R)-Methylmalonyl-CoA <=> (S)-Methylmalonyl-CoA (R02765, EC 5.1.99.1). Catalysed by methylmalonyl-CoA/ethylmalonyl-CoA epimerase: AMC99_00920.
(3) (R)-Methylmalonyl-CoA <=> Succinyl-CoA (R00833, EC 5.4.99.2). Catalysed by methylmalonyl-CoA mutase: AMC99_00923.

Leucine degradation, leucine => acetoacetate + acetyl-CoA (module M00036, partly present)
(1) L-Leucine <=> 4-Methyl-2-oxopentanoate. L-Leucine + 2-Oxoglutarate <=> 4-Methyl-2-oxopentanoate + L-Glutamate (R01090, EC 2.6.1.42). Catalysed by branched-chain amino acid aminotransferase: AMC99_01590.
(2) 4-Methyl-2-oxopentanoate + Enzyme N6-(lipoyl)lysine => [Dihydrolipoyllysine-residue (2-methylpropanoyl)transferase] S-(3-methylbutanoyl)dihydrolipoyllysine. 4-Methyl-2-oxopentanoate + Thiamin diphosphate <=> 3-Methyl-1-hydroxybutyl-ThPP + CO2 (R07601, EC 1.2.4.4). Catalysed by 2-oxoisovalerate dehydrogenase E1 component subunit alpha: AMC99_00974; 2-oxoisovalerate dehydrogenase E1 component subunit beta: AMC99_00975; 2-oxoisovalerate dehydrogenase E1 component: AMC99_01677. Then: 3-Methyl-1-hydroxybutyl-ThPP + Enzyme N6-(lipoyl)lysine <=> [Dihydrolipoyllysine-residue (2-methylpropanoyl)transferase] S-(3-methylbutanoyl)dihydrolipoyllysine + Thiamin diphosphate (R07602, EC 1.2.4.4). Catalysed by 2-oxoisovalerate dehydrogenase E1 component subunit alpha: AMC99_00974; 2-oxoisovalerate dehydrogenase E1 component subunit beta: AMC99_00975; 2-oxoisovalerate dehydrogenase E1 component: AMC99_01677.
(3) [Dihydrolipoyllysine-residue (2-methylpropanoyl)transferase] S-(3-methylbutanoyl)dihydrolipoyllysine => 3-Methylbutanoyl-CoA + Enzyme N6-(dihydrolipoyl)lysine. 3-Methylbutanoyl-CoA + Enzyme N6-(dihydrolipoyl)lysine <=> CoA + [Dihydrolipoyllysine-residue (2-methylpropanoyl)transferase] S-(3-methylbutanoyl)dihydrolipoyllysine (R04097, EC 2.3.1.168). Catalysed by 2-oxoisovalerate dehydrogenase E2 component (dihydrolipoyl transacylase): AMC99_00976.
(4) Enzyme N6-(dihydrolipoyl)lysine => Enzyme N6-(lipoyl)lysine. Enzyme N6-(dihydrolipoyl)lysine + NAD+ <=> Enzyme N6-(lipoyl)lysine + NADH + H+ (R07618, EC 1.8.1.4). Catalysed by dihydrolipoyl dehydrogenase: AMC99_01173, AMC99_01509.
(5) From the product of step 3: 3-Methylbutanoyl-CoA => 3-Methylcrotonyl-CoA. 3-Methylbutanoyl-CoA + FAD <=> 3-Methylcrotonyl-CoA + FADH2 (R04095, EC 1.3.8.4, 1.3.8.7). Catalysed by acyl-CoA dehydrogenase: AMC99_00142, AMC99_00154, AMC99_00422, AMC99_00485, AMC99_00504, AMC99_01212, AMC99_01718, AMC99_01941, AMC99_02095; isovaleryl-CoA dehydrogenase: AMC99_02318.
(6) 3-Methylcrotonyl-CoA => 3-Methylglutaconyl-CoA. ATP + 3-Methylcrotonyl-CoA + HCO3- <=> ADP + Orthophosphate + 3-Methylglutaconyl-CoA (R04138, EC 6.4.1.4). Catalysed by 3-methylcrotonyl-CoA carboxylase alpha subunit: AMC99_00375; 3-methylcrotonyl-CoA carboxylase beta subunit: AMC99_02316.
(7) 3-Methylglutaconyl-CoA <=> (S)-3-Hydroxy-3-methylglutaryl-CoA. Reaction R02085. No gene is listed for this step.
(8) (S)-3-Hydroxy-3-methylglutaryl-CoA => Acetoacetate. Reaction R01360. No gene is listed for this step.

Further reactions
- L-Leucine <=> 4-Methyl-2-oxopentanoate. L-Leucine + H2O + NAD+ <=> 4-Methyl-2-oxopentanoate + Ammonia + NADH + H+ (R01088, EC 1.4.1.9). Catalysed by leucine dehydrogenase: AMC99_00700.
- 3-Methyl-2-oxobutanoic acid + Thiamin diphosphate => 2-Methyl-1-hydroxypropyl-ThPP. 3-Methyl-2-oxobutanoic acid + Thiamin diphosphate <=> 2-Methyl-1-hydroxypropyl-ThPP + CO2 (R07599, EC 1.2.4.4). Catalysed by 2-oxoisovalerate dehydrogenase E1 component subunit alpha: AMC99_00974; 2-oxoisovalerate dehydrogenase E1 component subunit beta: AMC99_00975; 2-oxoisovalerate dehydrogenase E1 component: AMC99_01677.
- 2-Methyl-1-hydroxypropyl-ThPP + Enzyme N6-(lipoyl)lysine <=> [Dihydrolipoyllysine-residue (2-methylpropanoyl)transferase] S-(2-methylpropanoyl)dihydrolipoyllysine + Thiamin diphosphate (R07600, EC 1.2.4.4). Catalysed by 2-oxoisovalerate dehydrogenase E1 component subunit alpha: AMC99_00974; 2-oxoisovalerate dehydrogenase E1 component subunit beta: AMC99_00975; 2-oxoisovalerate dehydrogenase E1 component: AMC99_01677.
- (S)-3-Methyl-2-oxopentanoic acid + Thiamin diphosphate => 2-Methyl-1-hydroxybutyl-ThPP. (S)-3-Methyl-2-oxopentanoic acid + Thiamin diphosphate <=> 2-Methyl-1-hydroxybutyl-ThPP + CO2 (R07603, EC 1.2.4.4). Catalysed by 2-oxoisovalerate dehydrogenase E1 component subunit alpha: AMC99_00974; 2-oxoisovalerate dehydrogenase E1 component subunit beta: AMC99_00975; 2-oxoisovalerate dehydrogenase E1 component: AMC99_01677.
- Enzyme N6-(lipoyl)lysine + 2-Methyl-1-hydroxybutyl-ThPP => [Dihydrolipoyllysine-residue (2-methylpropanoyl)transferase] S-(2-methylbutanoyl)dihydrolipoyllysine + Thiamin diphosphate. 2-Methyl-1-hydroxybutyl-ThPP + Enzyme N6-(lipoyl)lysine <=> [Dihydrolipoyllysine-residue (2-methylpropanoyl)transferase] S-(2-methylbutanoyl)dihydrolipoyllysine + Thiamin diphosphate (R07604, EC 1.2.4.4). Catalysed by 2-oxoisovalerate dehydrogenase E1 component subunit alpha: AMC99_00974; 2-oxoisovalerate dehydrogenase E1 component subunit beta: AMC99_00975; 2-oxoisovalerate dehydrogenase E1 component: AMC99_01677.
- [Dihydrolipoyllysine-residue (2-methylpropanoyl)transferase] S-(2-methylbutanoyl)dihydrolipoyllysine => (S)-2-Methylbutanoyl-CoA + Enzyme N6-(dihydrolipoyl)lysine. (S)-2-Methylbutanoyl-CoA + Enzyme N6-(dihydrolipoyl)lysine <=> CoA + [Dihydrolipoyllysine-residue (2-methylpropanoyl)transferase] S-(2-methylbutanoyl)dihydrolipoyllysine (R03174, EC 2.3.1.168). Catalysed by 2-oxoisovalerate dehydrogenase E2 component (dihydrolipoyl transacylase): AMC99_00976.
- (S)-2-Methylbutanoyl-CoA => 2-Methylbut-2-enoyl-CoA. (S)-2-Methylbutanoyl-CoA + Acceptor <=> 2-Methylbut-2-enoyl-CoA + Reduced acceptor (R03172, EC 1.3.8.7). Catalysed by acyl-CoA dehydrogenase: AMC99_00142, AMC99_00154, AMC99_00422, AMC99_00485, AMC99_00504, AMC99_01212, AMC99_01718, AMC99_01941, AMC99_02095.
- 2-Methylbut-2-enoyl-CoA => (2S,3S)-3-Hydroxy-2-methylbutanoyl-CoA. (2S,3S)-3-Hydroxy-2-methylbutanoyl-CoA <=> 2-Methylbut-2-enoyl-CoA + H2O (R04204, EC 4.2.1.17). Catalysed by enoyl-CoA hydratase: AMC99_00342.
- 2-Methylacetoacetyl-CoA => Propanoyl-CoA + Acetyl-CoA. Propanoyl-CoA + Acetyl-CoA <=> CoA + 2-Methylacetoacetyl-CoA (R00927, EC 2.3.1.16). Catalysed by acetyl-CoA acyltransferase: AMC99_00478, AMC99_01936, AMC99_02372.
- Acetyl-CoA <=> Acetoacetyl-CoA. 2 Acetyl-CoA <=> CoA + Acetoacetyl-CoA (R00238, EC 2.3.1.16, 2.3.1.9). Catalysed by acetyl-CoA C-acetyltransferase: AMC99_00478, AMC99_01936, AMC99_02372, AMC99_01263, AMC99_02174, AMC99_02175, AMC99_02360.
- [Dihydrolipoyllysine-residue (2-methylpropanoyl)transferase] S-(2-methylpropanoyl)dihydrolipoyllysine => 2-Methylpropanoyl-CoA + Enzyme N6-(dihydrolipoyl)lysine. 2-Methylpropanoyl-CoA + Enzyme N6-(dihydrolipoyl)lysine <=> CoA + [Dihydrolipoyllysine-residue (2-methylpropanoyl)transferase] S-(2-methylpropanoyl)dihydrolipoyllysine (R02662, EC 2.3.1.168). Catalysed by 2-oxoisovalerate dehydrogenase E2 component (dihydrolipoyl transacylase): AMC99_00976.
- 2-Methylpropanoyl-CoA => 2-Methylprop-2-enoyl-CoA. 2-Methylpropanoyl-CoA + Acceptor <=> 2-Methylprop-2-enoyl-CoA + Reduced acceptor (R02661, EC 1.3.8.7). Catalysed by acyl-CoA dehydrogenase: AMC99_00142, AMC99_00154, AMC99_00422, AMC99_00485, AMC99_00504, AMC99_01212, AMC99_01718, AMC99_01941, AMC99_02095.
- 2-Methylprop-2-enoyl-CoA => (S)-3-Hydroxyisobutyryl-CoA. 2-Methylprop-2-enoyl-CoA + H2O <=> (S)-3-Hydroxyisobutyryl-CoA (R04224, EC 4.2.1.17). Catalysed by enoyl-CoA hydratase: AMC99_00342.
- (S)-3-Hydroxyisobutyrate <=> (S)-Methylmalonate semialdehyde. (S)-3-Hydroxyisobutyrate + NAD+ <=> (S)-Methylmalonate semialdehyde + NADH + H+ (R05066, EC 1.1.1.31). Catalysed by 3-hydroxyisobutyrate dehydrogenase: AMC99_00152.
- 3-Methylcrotonyl-CoA <=> 3-Hydroxyisovaleryl-CoA. 3-Hydroxyisovaleryl-CoA <=> 3-Methylcrotonyl-CoA + H2O (R04137, EC 4.2.1.17). Catalysed by enoyl-CoA hydratase: AMC99_00342.
- Acetoacetate <=> Acetoacetyl-CoA. Succinyl-CoA + Acetoacetate <=> Succinate + Acetoacetyl-CoA (R00410, EC 2.8.3.5). Catalysed by 3-oxoacid CoA-transferase subunit A: AMC99_02784; 3-oxoacid CoA-transferase subunit B: AMC99_02782.
- L-Valine <=> 3-Methyl-2-oxobutanoic acid. L-Valine + 2-Oxoglutarate <=> 3-Methyl-2-oxobutanoic acid + L-Glutamate (R01214, EC 2.6.1.42). Catalysed by branched-chain amino acid aminotransferase: AMC99_01590.
- L-Valine <=> 3-Methyl-2-oxobutanoic acid. L-Valine + H2O + NAD+ <=> 3-Methyl-2-oxobutanoic acid + Ammonia + NADH + H+ (R01434, EC 1.4.1.9). Catalysed by leucine dehydrogenase: AMC99_00700.
- 2-Methyl-3-oxopropanoate => Propanoyl-CoA. 2-Methyl-3-oxopropanoate + CoA + NAD+ <=> Propanoyl-CoA + CO2 + NADH + H+ (R00922, EC 1.2.1.27). Catalysed by malonate-semialdehyde dehydrogenase (acetylating) / methylmalonate-semialdehyde dehydrogenase: AMC99_00151.
- L-Isoleucine <=> (S)-3-Methyl-2-oxopentanoic acid. L-Isoleucine + 2-Oxoglutarate <=> (S)-3-Methyl-2-oxopentanoic acid + L-Glutamate (R02199, EC 2.6.1.42). Catalysed by branched-chain amino acid aminotransferase: AMC99_01590.

Modules complete in this genome
- Propanoyl-CoA metabolism, propanoyl-CoA => succinyl-CoA (M00741)
